Thiamine metabolism in Photobacterium phosphoreum
Subsystem of Photobacterium_phosphoreum_S17_bc13_testmultiplegenomes (TheMEMOLab/SalmonMicrobialGenomeAtlas_SMGA), a genome-scale metabolic model of Photobacterium phosphoreum. It holds 9 reactions and 8 genes.

- 5-amino-1-(5-phospho-D-ribosyl)imidazole + H2O + NAD+ => 4-Amino-2-methyl-5-phosphomethylpyrimidine + 2 Formate + 3 H+ + NADH in the cytosol. 4-amino-2-methyl-5-phosphomethylpyrimidine synthetase, encoded by Photobacterium_phosphoreum_S17_bc13__testmultiplegenomes.RAST.CDS.2082.
- 4-Amino-2-methyl-5-phosphomethylpyrimidine + ATP => 2-Methyl-4-amino-5-hydroxymethylpyrimidine diphosphate + ADP in the cytosol. phosphomethylpyrimidine kinase (EC 2.7.4.7), encoded by Photobacterium_phosphoreum_S17_bc13__testmultiplegenomes.RAST.CDS.3671.
- 2-Methyl-4-amino-5-hydroxymethylpyrimidine diphosphate + 4-Methyl-5-(2-phosphoethyl)-thiazole + H+ => Diphosphate + Thiamin monophosphate in the cytosol. thiamine-phosphate diphosphorylase (EC 2.5.1.3), encoded by Photobacterium_phosphoreum_S17_bc13__testmultiplegenomes.RAST.CDS.2083 or Photobacterium_phosphoreum_S17_bc13__testmultiplegenomes.RAST.CDS.3665.
- ATP + Thiamin monophosphate => ADP + Thiamine diphosphate in the cytosol. thiamine-phosphate kinase (EC 2.7.4.16), encoded by Photobacterium_phosphoreum_S17_bc13__testmultiplegenomes.RAST.CDS.2698.
- 5-amino-1-(5-phospho-D-ribosyl)imidazole + S-Adenosyl-L-methionine => 4-Amino-2-methyl-5-phosphomethylpyrimidine + carbon monoxide + 5-Deoxyadenosine + Formate + 2 H+ + L-methionine in the cytosol. 4-amino-2-methyl-5-phosphomethylpyrimidine synthetase, encoded by Photobacterium_phosphoreum_S17_bc13__testmultiplegenomes.RAST.CDS.2082.
- ATP + Thiamin => ADP + H+ + Thiamin monophosphate in the cytosol. thiamine kinase (EC 2.7.1.89), encoded by Photobacterium_phosphoreum_S17_bc13__testmultiplegenomes.RAST.CDS.50.
- H2O + Thiamin => 4-Amino-5-hydroxymethyl-2-methylpyrimidine + 4-Methyl-5-(2-hydroxyethyl)-thiazole + H+ in the cytosol. thiaminase (EC 3.5.99.2), encoded by Photobacterium_phosphoreum_S17_bc13__testmultiplegenomes.RAST.CDS.3667.
- 4-Amino-5-hydroxymethyl-2-methylpyrimidine + ATP => 4-Amino-2-methyl-5-phosphomethylpyrimidine + ADP + H+ in the cytosol. hydroxymethylpyrimidine kinase (ATP) (EC 2.7.1.49), encoded by Photobacterium_phosphoreum_S17_bc13__testmultiplegenomes.RAST.CDS.3671.
- 4-Methyl-5-(2-hydroxyethyl)-thiazole + ATP => 4-Methyl-5-(2-phosphoethyl)-thiazole + ADP + H+ in the cytosol. hydroxyethylthiazole kinase (EC 2.7.1.50), encoded by Photobacterium_phosphoreum_S17_bc13__testmultiplegenomes.RAST.CDS.3666.

Genes: Photobacterium_phosphoreum_S17_bc13__testmultiplegenomes.RAST.CDS.2082, Photobacterium_phosphoreum_S17_bc13__testmultiplegenomes.RAST.CDS.3666, Photobacterium_phosphoreum_S17_bc13__testmultiplegenomes.RAST.CDS.3671, Photobacterium_phosphoreum_S17_bc13__testmultiplegenomes.RAST.CDS.50, Photobacterium_phosphoreum_S17_bc13__testmultiplegenomes.RAST.CDS.3667, Photobacterium_phosphoreum_S17_bc13__testmultiplegenomes.RAST.CDS.2698, Photobacterium_phosphoreum_S17_bc13__testmultiplegenomes.RAST.CDS.2083, Photobacterium_phosphoreum_S17_bc13__testmultiplegenomes.RAST.CDS.3665